Acetoin degradation in Metabacillus indicus

Class: Ketone degradation. Proteins placed by automatic annotation (unreviewed entries).

Other members. Genes: GS18_0207675 (A0A084H0Q7)
